Organism: Alternaria burnsii. Proteins placed by automatic annotation (unreviewed entries).

Member: gluconokinase (EC 2.7.1.12). Genes: GT037_007780 (A0A8H7B3P2), GT037_005393 (A0A8H7EET7)
  D-gluconate + ATP = 6-phospho-D-gluconate + ADP + H(+) [RHEA:19433]

Pathway: D-gluconate degradation (carbohydrate acid metabolism) in Alternaria burnsii.
